GMP biosynthesis in Homo sapiens

Class: Purine metabolism. Proteins placed by automatic annotation (unreviewed entries).

Sub-pathway: GMP from XMP (L-Gln route)
Step 1 of 1: GMP synthase (glutamine-hydrolyzing) (EC 6.3.5.2). Genes: B4DUT7, Q53F90, A0A140VJK6
  XMP + L-glutamine + ATP + H2O = GMP + L-glutamate + AMP + diphosphate + 2 H(+) [RHEA:11680]
